Propanoate metabolism - Leifsonia shinshuensis
KEGG pathway lse00640
Organism: Leifsonia shinshuensis (Prokaryotes > Bacteria > Actinomycetota > Leifsonia)
The steps and any description are KEGG's general ones. This genome's genes are matched to them by orthology.
Only part of this genome's gene assignments is listed here.
Class: Metabolism > Carbohydrate metabolism

[Reactions]
* Propanoyl-CoA <=> Propenoyl-CoA. Propanoyl-CoA + Oxygen <=> Propenoyl-CoA + Hydrogen peroxide (R12356, EC 1.3.3.6). Catalysed by acyl-CoA oxidase: F1C12_17165.
* Propenoyl-CoA <=> 3-Hydroxypropionyl-CoA. 3-Hydroxypropionyl-CoA <=> Propenoyl-CoA + H2O (R03045, EC 4.2.1.17). Catalysed by enoyl-CoA hydratase: F1C12_06695.
* 3-Oxopropanoate => Acetyl-CoA. 3-Oxopropanoate + CoA + NAD+ <=> Acetyl-CoA + CO2 + NADH + H+ (R00705, EC 1.2.1.18, 1.2.1.27). Catalysed by malonate-semialdehyde dehydrogenase (acetylating) / methylmalonate-semialdehyde dehydrogenase: F1C12_00550, F1C12_11785.
* 3-Oxopropanoate => Acetyl-CoA. 3-Oxopropanoate + CoA + NADP+ <=> Acetyl-CoA + CO2 + NADPH + H+ (R00706, EC 1.2.1.18). Catalysed by malonate-semialdehyde dehydrogenase (acetylating) / methylmalonate-semialdehyde dehydrogenase: F1C12_00550, F1C12_11785.
* Propanoyl-CoA => (S)-Methylmalonyl-CoA. ATP + Propanoyl-CoA + HCO3- <=> ADP + Orthophosphate + (S)-Methylmalonyl-CoA (R01859, EC 6.4.1.3). Catalysed by propionyl-CoA carboxylase beta subunit: F1C12_08160; acetyl-CoA/propionyl-CoA/long-chain acyl-CoA carboxylase, biotin carboxylase, biotin carboxyl carrier protein: F1C12_00820, F1C12_08195.
* Oxaloacetate + Propanoyl-CoA <=> 2-Methylcitrate. 2-Methylcitrate + CoA <=> Propanoyl-CoA + Oxaloacetate + H2O (R00931, EC 2.3.3.5). Catalysed by 2-methylcitrate synthase: F1C12_13690.
* 2-Methylcitrate => (Z)-But-2-ene-1,2,3-tricarboxylate. 2-Methylcitrate <=> (Z)-But-2-ene-1,2,3-tricarboxylate + H2O (R04424, EC 4.2.1.79). Catalysed by 2-methylcitrate dehydratase: F1C12_13700.
* (Z)-But-2-ene-1,2,3-tricarboxylate <=> (2S,3R)-3-Hydroxybutane-1,2,3-tricarboxylate. (2S,3R)-3-Hydroxybutane-1,2,3-tricarboxylate <=> (Z)-But-2-ene-1,2,3-tricarboxylate + H2O (R04425, EC 4.2.1.99). Catalysed by aconitate hydratase A / 2-methylisocitrate dehydratase: acnA (F1C12_01835).
* (2S,3R)-3-Hydroxybutane-1,2,3-tricarboxylate <=> Succinate. (2S,3R)-3-Hydroxybutane-1,2,3-tricarboxylate <=> Pyruvate + Succinate (R00409, EC 4.1.3.30). Catalysed by isocitrate/methylisocitrate lyase: aceA (F1C12_00600); methylisocitrate lyase: prpB (F1C12_13695).
* Propanoyl-CoA <=> Propionyladenylate. Propionyladenylate + CoA <=> AMP + Propanoyl-CoA (R00926, EC 6.2.1.1). Catalysed by acetyl-CoA synthetase: acs (F1C12_08540), acs (F1C12_11685).
* Propionyladenylate <=> Propanoate. ATP + Propanoate <=> Diphosphate + Propionyladenylate (R01354, EC 6.2.1.1). Catalysed by acetyl-CoA synthetase: acs.
* Propanoyl phosphate <=> Propanoyl-CoA. Propanoyl-CoA + Orthophosphate <=> Propanoyl phosphate + CoA (R00921, EC 2.3.1.8). Catalysed by phosphate acetyltransferase: F1C12_08675.
* Thiamin diphosphate + 2-Oxobutanoate => 2-(alpha-Hydroxypropyl)thiamine diphosphate. 2-Oxobutanoate + Thiamin diphosphate <=> 2-(alpha-Hydroxypropyl)thiamine diphosphate + CO2 (R10996, EC 1.2.4.4). Catalysed by 2-oxoisovalerate dehydrogenase E1 component subunit alpha: pdhA (F1C12_05945), F1C12_14680, F1C12_20625; 2-oxoisovalerate dehydrogenase E1 component subunit beta: F1C12_05940, F1C12_14685, F1C12_20630.
* 2-(alpha-Hydroxypropyl)thiamine diphosphate + Enzyme N6-(lipoyl)lysine <=> Enzyme N6-(S-propyldihydrolipoyl)lysine + Thiamin diphosphate (R10997, EC 1.2.4.4). Catalysed by 2-oxoisovalerate dehydrogenase E1 component subunit alpha: pdhA, F1C12_14680, F1C12_20625; 2-oxoisovalerate dehydrogenase E1 component subunit beta: F1C12_05940, F1C12_14685, F1C12_20630.
* Enzyme N6-(S-propyldihydrolipoyl)lysine => Enzyme N6-(dihydrolipoyl)lysine + Propanoyl-CoA. Propanoyl-CoA + Enzyme N6-(dihydrolipoyl)lysine <=> CoA + Enzyme N6-(S-propyldihydrolipoyl)lysine (R10998, EC 2.3.1.168). Catalysed by 2-oxoisovalerate dehydrogenase E2 component (dihydrolipoyl transacylase): F1C12_05935, F1C12_14690, F1C12_20635.
* Enzyme N6-(dihydrolipoyl)lysine => Enzyme N6-(lipoyl)lysine. Enzyme N6-(dihydrolipoyl)lysine + NAD+ <=> Enzyme N6-(lipoyl)lysine + NADH + H+ (R07618, EC 1.8.1.4). Catalysed by dihydrolipoyl dehydrogenase: lpdA (F1C12_01735).
* Propanoate <=> Propanoyl phosphate. ATP + Propanoate <=> ADP + Propanoyl phosphate (R01353, EC 2.7.2.1). Catalysed by acetate kinase: F1C12_08670.
* Propenoyl-CoA => Propanoyl-CoA. Propanoyl-CoA + NADP+ <=> Propenoyl-CoA + NADPH + H+ (R00919, EC 1.3.1.-). Catalysed by acrylyl-CoA reductase (NADPH): F1C12_13740.
* beta-Alanine <=> 3-Oxopropanoate. beta-Alanine + 2-Oxoglutarate <=> 3-Oxopropanoate + L-Glutamate (R00908, EC 2.6.1.19). Catalysed by 4-aminobutyrate aminotransferase / (S)-3-amino-2-methylpropionate transaminase / 5-aminovalerate transaminase: gabT (F1C12_02995), F1C12_03025, gabT (F1C12_10275).
* Acetyl-CoA => Malonyl-CoA. ATP + Acetyl-CoA + HCO3- <=> ADP + Orthophosphate + Malonyl-CoA (R00742, EC 6.4.1.2). Catalysed by acetyl-CoA/propionyl-CoA/long-chain acyl-CoA carboxylase, biotin carboxylase, biotin carboxyl carrier protein: F1C12_00820, F1C12_08195.
* (S)-Methylmalonate semialdehyde => Propanoyl-CoA. (S)-Methylmalonate semialdehyde + CoA + NAD+ <=> Propanoyl-CoA + CO2 + NADH + H+ (R00935, EC 1.2.1.27). Catalysed by malonate-semialdehyde dehydrogenase (acetylating) / methylmalonate-semialdehyde dehydrogenase: F1C12_00550, F1C12_11785.
* Succinate <=> Succinyl-CoA. ATP + Succinate + CoA <=> ADP + Orthophosphate + Succinyl-CoA (R00405, EC 6.2.1.5). Catalysed by succinyl-CoA synthetase alpha subunit: sucD (F1C12_19845); succinyl-CoA synthetase beta subunit: sucC (F1C12_19840).

[Modules complete in this genome]
* Methylcitrate cycle (M00982)
